# Cell cycle organisation > mitosis and meiosis > chromatin condensation > condensin I/II complex > component CAP-E2/SMC2

Organism: Marchantia polymorpha
Source: MapMan bin assignment (PLAZA 5.0)

Genes assigned to this bin (1):
- Mapoly0005s0174

Identifier: 13.3.1.1.2
Parent bin: Cell cycle organisation > mitosis and meiosis > chromatin condensation > condensin I/II complex
